# RNA processing > organelle machinery > RNA modification > C-to-U RNA editing > PPR-type RNA editing factor activities

Organism: Amborella trichopoda
Source: MapMan bin assignment (PLAZA 5.0)

RNA processing > organelle machinery > RNA modification > C-to-U RNA editing > PPR-type RNA editing factor activities > RNA editing factor (MEF12) (1):
- ATR0582G312

RNA processing > organelle machinery > RNA modification > C-to-U RNA editing > PPR-type RNA editing factor activities > RNA editing factor (MEF13) (1):
ATR0691G008

RNA processing > organelle machinery > RNA modification > C-to-U RNA editing > PPR-type RNA editing factor activities > RNA editing factor (MEF14) (1):
- ATR0582G189

RNA processing > organelle machinery > RNA modification > C-to-U RNA editing > PPR-type RNA editing factor activities > RNA editing factor (POCO) (3):
- ATR1096G066
- ATR1096G047
- ATR1096G149

RNA processing > organelle machinery > RNA modification > C-to-U RNA editing > PPR-type RNA editing factor activities > RNA editing factor (OTP72) (1):
- ATR1136G092

RNA processing > organelle machinery > RNA modification > C-to-U RNA editing > PPR-type RNA editing factor activities > RNA editing factor (OTP87) (1):
ATR0564G154

RNA processing > organelle machinery > RNA modification > C-to-U RNA editing > PPR-type RNA editing factor activities > RNA editing factor (DYW7) (1):
- ATR0099G060

RNA processing > organelle machinery > RNA modification > C-to-U RNA editing > PPR-type RNA editing factor activities > RNA editing factor (GRS1/EMP9) (2):
- ATR0684G046
- ATR0810G178

RNA processing > organelle machinery > RNA modification > C-to-U RNA editing > PPR-type RNA editing factor activities > RNA editing factor (SEL1/PDM1) (1):
ATR0564G018

RNA processing > organelle machinery > RNA modification > C-to-U RNA editing > PPR-type RNA editing factor activities > RNA editing factor (AEF1) (1):
- ATR0568G182

RNA processing > organelle machinery > RNA modification > C-to-U RNA editing > PPR-type RNA editing factor activities > RNA editing factor (OTP86) (1):
ATR0665G144

RNA processing > organelle machinery > RNA modification > C-to-U RNA editing > PPR-type RNA editing factor activities > RNA editing factor (PPME) (1):
- ATR0564G450

RNA processing > organelle machinery > RNA modification > C-to-U RNA editing > PPR-type RNA editing factor activities > RNA editing factor (PDM2) (1):
ATR0026G013

RNA processing > organelle machinery > RNA modification > C-to-U RNA editing > PPR-type RNA editing factor activities > RNA editing factor (MEF10) (1):
ATR0684G222

Identifier: 16.11.3.3.4
Parent bin: RNA processing > organelle machinery > RNA modification > C-to-U RNA editing
Child terms with annotated genes: RNA processing > organelle machinery > RNA modification > C-to-U RNA editing > PPR-type RNA editing factor activities > RNA editing factor (MEF12) (1); RNA processing > organelle machinery > RNA modification > C-to-U RNA editing > PPR-type RNA editing factor activities > RNA editing factor (MEF13) (1); RNA processing > organelle machinery > RNA modification > C-to-U RNA editing > PPR-type RNA editing factor activities > RNA editing factor (MEF14) (1); RNA processing > organelle machinery > RNA modification > C-to-U RNA editing > PPR-type RNA editing factor activities > RNA editing factor (POCO) (3); RNA processing > organelle machinery > RNA modification > C-to-U RNA editing > PPR-type RNA editing factor activities > RNA editing factor (OTP72) (1); RNA processing > organelle machinery > RNA modification > C-to-U RNA editing > PPR-type RNA editing factor activities > RNA editing factor (OTP87) (1); RNA processing > organelle machinery > RNA modification > C-to-U RNA editing > PPR-type RNA editing factor activities > RNA editing factor (DYW7) (1); RNA processing > organelle machinery > RNA modification > C-to-U RNA editing > PPR-type RNA editing factor activities > RNA editing factor (GRS1/EMP9) (2); RNA processing > organelle machinery > RNA modification > C-to-U RNA editing > PPR-type RNA editing factor activities > RNA editing factor (SEL1/PDM1) (1); RNA processing > organelle machinery > RNA modification > C-to-U RNA editing > PPR-type RNA editing factor activities > RNA editing factor (AEF1) (1); RNA processing > organelle machinery > RNA modification > C-to-U RNA editing > PPR-type RNA editing factor activities > RNA editing factor (OTP86) (1); RNA processing > organelle machinery > RNA modification > C-to-U RNA editing > PPR-type RNA editing factor activities > RNA editing factor (PPME) (1); RNA processing > organelle machinery > RNA modification > C-to-U RNA editing > PPR-type RNA editing factor activities > RNA editing factor (PDM2) (1); RNA processing > organelle machinery > RNA modification > C-to-U RNA editing > PPR-type RNA editing factor activities > RNA editing factor (MEF10) (1)
